Propanoyl-CoA degradation in Salipiger marinus

Class: Metabolic intermediate metabolism. Proteins placed by automatic annotation (unreviewed entries).

Sub-pathway: succinyl-CoA from propanoyl-CoA
Step 1 of 3: propionyl-CoA carboxylase (EC 6.4.1.3). Genes: SAMN04487993_102017 (A0A1G8RGP5)
  propanoyl-CoA + hydrogencarbonate + ATP = (S)-methylmalonyl-CoA + ADP + phosphate + H(+) [RHEA:23720]
